A KEGG organism pathway
Organism: Methylacidiphilum kamchatkense (Prokaryotes > Bacteria > Verrucomicrobiota > Methylacidiphilum)
Genes are placed on KEGG's reference pathway by orthology. The organism may not use every step.

Genes:
kam1_1533: 5-formyltetrahydrofolate cyclo-ligase [K01934; EC 6.3.3.2]
kam1_693: glycine hydroxymethyltransferase [K00600; EC 2.1.2.1]
kam1_132: thymidylate synthase [K00560; EC 2.1.1.45]

The pathway described above: Folate transport and metabolism - Methylacidiphilum kamchatkense
KEGG pathway mkc04981
Class: Organismal Systems > Digestive system
